Carbohydrate-active enzymes of one genome, by CAZy family (locus or protein name [GenBank protein]).
Glycoside Hydrolases (GH) in 26 proteins; GlycosylTransferases (GT) in 24 proteins; Carbohydrate Esterases (CE) in 2 proteins; Carbohydrate-Binding Modules (CBM) in 8 proteins

GH3
  K3G22_10550 (NagZ) [QYX71247.1]
GH20
  K3G22_04980 [QYX73776.1]
GH23
  K3G22_18950 [QYX72766.1]
  K3G22_13240 (MltF) [QYX71732.1]
  K3G22_10225 [QYX71188.1]
GH23+CBM50+CBM50
  K3G22_16240 [QYX72273.1]
GH23+CBM50+CBM50+CBM50
  K3G22_08585 [QYX74430.1]
GH24
  K3G22_11290 [QYX71387.1]
GH43
  K3G22_10015 [QYX71148.1]
  K3G22_09955 [QYX74737.1]
  K3G22_09975 [QYX71140.1]
  K3G22_09935 [QYX71134.1]
GH43+CBM13
  K3G22_09950 [QYX71137.1]
GH73
  K3G22_13005 (FlgJ) [QYX71688.1]
GH77
  K3G22_05880 (MalQ) [QYX73943.1]
GH103
  K3G22_14490 (MltB) [QYX71949.1]
  K3G22_11535 [QYX74750.1]
GH109
  K3G22_12415 [QYX71592.1]
GH186
  K3G22_15045 [QYX72051.1]
  K3G22_10105 [QYX71166.1]
GHnc
  K3G22_04795 [QYX73741.1]
  K3G22_09610 [QYX74615.1]
  K3G22_14495 [QYX71950.1]
  K3G22_10775 (MltG) [QYX71290.1]
GT1
  K3G22_12705 [QYX71635.1]
  K3G22_01925 [QYX73200.1]
  K3G22_12710 (fragment) [QYX71636.1]
GT2
  K3G22_01530 [QYX73133.1]
  K3G22_00330 [QYX72916.1]
  K3G22_00295 [QYX72909.1]
  K3G22_10100 (MdoH) [QYX71165.1]
  K3G22_12720 [QYX71638.1]
GT4
  K3G22_12700 (fragment) [QYX71634.1]
GT5
  K3G22_05905 [QYX74704.1]
GT9
  K3G22_00285 [QYX72907.1]
GT19
  K3G22_06435 (LpxB) [QYX74047.1]
GT25
  K3G22_00290 [QYX72908.1]
GT28
  K3G22_01770 (MurG) [QYX73178.1]
GT30
  K3G22_00275 (WaaA) [QYX72905.1]
GT35
  K3G22_05895 [QYX73946.1]
GT51
  K3G22_15240 (MtgA) [QYX72086.1]
  K3G22_02640 (MrcB) [QYX74683.1]
  K3G22_18070 [QYX72607.1]
GT104
  K3G22_09235 (EarP) [QYX74546.1]
GT119
  K3G22_01765 (FtsW) [QYX73177.1]
  K3G22_14485 (RodA) [QYX71948.1]
GT129
  K3G22_12715 [QYX71637.1]
GTnc
  K3G22_13160 (PseG) [QYX71717.1]
CE9
  K3G22_04995 (NagA) [QYX73778.1]
CE11
  K3G22_01795 (LpxC) [QYX73183.1]
CBM48+GH13
  K3G22_05885 (GlgB) [QYX73944.1]
  K3G22_05890 (GlgX) [QYX73945.1]
CBM50
  K3G22_16335 [QYX72290.1]
  K3G22_00125 [QYX72881.1]
  K3G22_13820 [QYX71831.1]

Name of this entry: Shewanella putrefaciens YZ-J.